Tricarboxylic acid cycle in Flavobacterium xanthum

Class: Carbohydrate metabolism. Proteins placed by automatic annotation (unreviewed entries).

Sub-pathway: (S)-malate from fumarate
Step 1 of 1: fumarate hydratase (EC 4.2.1.2). Genes: fumC (SAMN05443669_102323, A0A1M7GCH1)
  (S)-malate = fumarate + H2O [RHEA:12460]

Sub-pathway: oxaloacetate from (S)-malate (quinone route)
Step 1 of 1: malate dehydrogenase (quinone) (EC 1.1.5.4). Genes: mqo (SAMN05443669_102059, A0A1M7FJ67)
  (S)-malate + a quinone = a quinol + oxaloacetate [RHEA:46012]

Sub-pathway: isocitrate from oxaloacetate
Step 1 of 2: citrate synthase (unknown stereospecificity) (EC 2.3.3.16); citrate (Si)-synthase (EC 2.3.3.1). Genes: SAMN05443669_100339 (A0A1M6YDR1)
  oxaloacetate + acetyl-CoA + H2O = citrate + CoA + H(+) [RHEA:16845]
Step 2 of 2: aconitate hydratase (EC 4.2.1.3). Genes: SAMN05443669_101876 (A0A1M7EY09)
  citrate = D-threo-isocitrate [RHEA:10336]

Sub-pathway: succinate from succinyl-CoA (ligase route)
Step 1 of 1: succinate--CoA ligase (ADP-forming) (EC 6.2.1.5); succinate--CoA ligase (GDP-forming) (EC 6.2.1.4). Genes: sucD (SAMN05443669_1002122, A0A1M6Y208), sucC (SAMN05443669_102829, A0A1M7HH26)
  succinate + ATP + CoA = succinyl-CoA + ADP + phosphate [RHEA:17661]
  GTP + succinate + CoA = succinyl-CoA + GDP + phosphate [RHEA:22120]
